Organism: Chloroherpeton thalassium ATCC 35110, genome GCF_000020525.1 (Chlorobiota); 3 of 4 orthologous groups of one pathway present.

- ProB, Glutamate 5-kinase (COG0263; EC 2.7.2.11): CTHA_RS07550 (WP_012499990.1, 364 aa)
  L-glutamate + ATP = L-glutamyl 5-phosphate + ADP
- ProA, Gamma-glutamyl phosphate reductase (COG0014; EC 1.2.1.41): CTHA_RS07585 (WP_012499998.1, 417 aa)
  L-glutamate 5-semialdehyde + phosphate + NADP(+) = L-glutamyl 5-phosphate + NADPH + H(+)
- ProC, Pyrroline-5-carboxylate reductase (COG0345; EC 1.5.1.2): CTHA_RS13500 (WP_012501124.1, 283 aa)
  (1) L-proline + NAD(+) = (S)-1-pyrroline-5-carboxylate + NADH + 2 H(+). (2) L-proline + NADP(+) = (S)-1-pyrroline-5-carboxylate + NADPH + 2 H(+)
Not found in this genome: OCDMu (COG2423)

Pathway or system: Proline biosynthesis.
